Citrate cycle (TCA cycle) - Ralstonia mannitolilytica
KEGG pathway rmn00020
Organism: Ralstonia mannitolilytica (Prokaryotes > Bacteria > Betaproteobacteria > Ralstonia)
Derived from the reference map by orthology, which does not show that the pathway is active here.
Only part of this genome's gene assignments is listed here.
Class: Metabolism > Carbohydrate metabolism

[Citrate cycle, second carbon oxidation, 2-oxoglutarate => oxaloacetate (module M00011, complete in this genome)]
Step 1: 2-Oxoglutarate + Enzyme N6-(lipoyl)lysine => [Dihydrolipoyllysine-residue succinyltransferase] S-succinyldihydrolipoyllysine. 2-Oxoglutarate + Thiamin diphosphate <=> 3-Carboxy-1-hydroxypropyl-ThPP + CO2 (R00621, EC 1.2.4.2). Catalysed by 2-oxoglutarate dehydrogenase E1 component: sucA (TK49_10485), TK49_19450. Then: 3-Carboxy-1-hydroxypropyl-ThPP + Enzyme N6-(lipoyl)lysine <=> [Dihydrolipoyllysine-residue succinyltransferase] S-succinyldihydrolipoyllysine + Thiamin diphosphate (R03316, EC 1.2.4.2). Catalysed by 2-oxoglutarate dehydrogenase E1 component: sucA, TK49_19450. Alternatively: 2-Oxoglutarate + Enzyme N6-(lipoyl)lysine <=> [Dihydrolipoyllysine-residue succinyltransferase] S-succinyldihydrolipoyllysine + CO2 (R01700, EC 1.2.4.2). Catalysed by 2-oxoglutarate dehydrogenase E1 component: sucA, TK49_19450.
Step 2: [Dihydrolipoyllysine-residue succinyltransferase] S-succinyldihydrolipoyllysine <=> Succinyl-CoA + Enzyme N6-(dihydrolipoyl)lysine. Succinyl-CoA + Enzyme N6-(dihydrolipoyl)lysine <=> CoA + [Dihydrolipoyllysine-residue succinyltransferase] S-succinyldihydrolipoyllysine (R02570, EC 2.3.1.61). Catalysed by 2-oxoglutarate dehydrogenase E2 component (dihydrolipoamide succinyltransferase): TK49_10490.
Step 3: Enzyme N6-(dihydrolipoyl)lysine <=> Enzyme N6-(lipoyl)lysine. Enzyme N6-(dihydrolipoyl)lysine + NAD+ <=> Enzyme N6-(lipoyl)lysine + NADH + H+ (R07618, EC 1.8.1.4). Catalysed by dihydrolipoyl dehydrogenase: TK49_10495, TK49_12355.
Step 4: Succinyl-CoA <=> Succinate. ATP + Succinate + CoA <=> ADP + Orthophosphate + Succinyl-CoA (R00405, EC 6.2.1.5). Catalysed by succinyl-CoA synthetase alpha subunit: TK49_06890; succinyl-CoA synthetase beta subunit: sucC (TK49_06885).
Step 5: Succinate <=> Fumarate. Quinone + Succinate <=> Hydroquinone + Fumarate (R02164, EC 1.3.5.1). Catalysed by succinate dehydrogenase flavoprotein subunit: TK49_13610; succinate dehydrogenase iron-sulfur subunit: sdhB (TK49_13605).
Step 6: Fumarate <=> (S)-Malate. (S)-Malate <=> Fumarate + H2O (R01082, EC 4.2.1.2). Catalysed by fumarate hydratase, class I: TK49_13425; fumarate hydratase, class II: TK49_21050.
Step 7: (S)-Malate <=> Oxaloacetate. (S)-Malate + NAD+ <=> Oxaloacetate + NADH + H+ (R00342, EC 1.1.1.37). Catalysed by malate dehydrogenase: TK49_13630.

[Citrate cycle, first carbon oxidation, oxaloacetate => 2-oxoglutarate (module M00010, complete in this genome)]
Step 1: Oxaloacetate + Acetyl-CoA <=> Citrate. Citrate + CoA <=> Acetyl-CoA + H2O + Oxaloacetate (R00351, EC 2.3.3.1, 2.3.3.5). Catalysed by citrate synthase: gltA (TK49_13595), TK49_20690; 2-methylcitrate synthase: TK49_19650.
Step 2: Citrate <=> Isocitrate. Citrate <=> cis-Aconitate + H2O (R01325, EC 4.2.1.3). Catalysed by aconitate hydratase: acnA (TK49_13650); aconitate hydratase 2 / 2-methylisocitrate dehydratase: TK49_16950. Then: Isocitrate <=> cis-Aconitate + H2O (R01900, EC 4.2.1.3). Catalysed by aconitate hydratase: acnA; aconitate hydratase 2 / 2-methylisocitrate dehydratase: TK49_16950. Alternatively: Citrate <=> Isocitrate (R01324, EC 4.2.1.3). Catalysed by aconitate hydratase: acnA; aconitate hydratase 2 / 2-methylisocitrate dehydratase: TK49_16950.
Step 3: Isocitrate => 2-Oxoglutarate. Isocitrate + NADP+ <=> Oxalosuccinate + NADPH + H+ (R01899, EC 1.1.1.42). Catalysed by isocitrate dehydrogenase: TK49_15640. Then: Oxalosuccinate <=> 2-Oxoglutarate + CO2 (R00268, EC 1.1.1.42). Catalysed by isocitrate dehydrogenase: TK49_15640. Alternatively: Isocitrate + NADP+ <=> 2-Oxoglutarate + CO2 + NADPH + H+ (R00267, EC 1.1.1.42). Catalysed by isocitrate dehydrogenase: TK49_15640.

[Pyruvate oxidation, pyruvate => acetyl-CoA (module M00307, complete in this genome)]
Step 1: Pyruvate + Thiamin diphosphate => 2-(alpha-Hydroxyethyl)thiamine diphosphate. Pyruvate + Thiamin diphosphate <=> 2-(alpha-Hydroxyethyl)thiamine diphosphate + CO2 (R00014, EC 1.2.4.1). Catalysed by pyruvate dehydrogenase E1 component: aceE (TK49_12370).
Step 2: 2-(alpha-Hydroxyethyl)thiamine diphosphate + Enzyme N6-(lipoyl)lysine <=> [Dihydrolipoyllysine-residue acetyltransferase] S-acetyldihydrolipoyllysine + Thiamin diphosphate (R03270, EC 1.2.4.1). Catalysed by pyruvate dehydrogenase E1 component: aceE.
Step 3: [Dihydrolipoyllysine-residue acetyltransferase] S-acetyldihydrolipoyllysine <=> Acetyl-CoA + Enzyme N6-(dihydrolipoyl)lysine. Acetyl-CoA + Enzyme N6-(dihydrolipoyl)lysine <=> CoA + [Dihydrolipoyllysine-residue acetyltransferase] S-acetyldihydrolipoyllysine (R02569, EC 2.3.1.12). Catalysed by pyruvate dehydrogenase E2 component (dihydrolipoyllysine-residue acetyltransferase): TK49_12365.
- Alternative to steps 1-3: Pyruvate => Acetyl-CoA. Pyruvate + CoA + NAD+ <=> Acetyl-CoA + CO2 + NADH + H+ (R00209, EC 1.2.1.104). Catalysed by pyruvate dehydrogenase E1 component: aceE; dihydrolipoyl dehydrogenase: TK49_10495, TK49_12355; pyruvate dehydrogenase E2 component (dihydrolipoyllysine-residue acetyltransferase): TK49_12365.
Step 4: Enzyme N6-(dihydrolipoyl)lysine <=> Enzyme N6-(lipoyl)lysine. Reaction R07618 (TK49_10495, TK49_12355), as in step 3 of module M00011.

[Further reactions]
- Oxaloacetate => Phosphoenolpyruvate. GTP + Oxaloacetate <=> GDP + Phosphoenolpyruvate + CO2 (R00431, EC 4.1.1.32). Catalysed by phosphoenolpyruvate carboxykinase (GTP): TK49_03500.
- Oxaloacetate => Phosphoenolpyruvate. ITP + Oxaloacetate <=> IDP + Phosphoenolpyruvate + CO2 (R00726, EC 4.1.1.32). Catalysed by phosphoenolpyruvate carboxykinase (GTP): TK49_03500.

[Modules complete in this genome]
- Citrate cycle, first carbon oxidation, oxaloacetate => 2-oxoglutarate (M00010)
- Citrate cycle, second carbon oxidation, 2-oxoglutarate => oxaloacetate (M00011)
- Gluconeogenesis, oxaloacetate => fructose-6P (M00003)
- Pyruvate oxidation, pyruvate => acetyl-CoA (M00307)
- Methylcitrate cycle (M00982)
